Organism: Prunus avium. Proteins placed by automatic annotation (unreviewed entries).

Member: 2-(3-amino-3-carboxypropyl)histidine synthase (EC 2.5.1.108). Genes: LOC110764828 (A0A6P5T8M7)
  L-histidyl-[translation elongation factor 2] + S-adenosyl-L-methionine = 2-[(3S)-amino-3-carboxypropyl]-L-histidyl-[translation elongation factor 2] + S-methyl-5'-thioadenosine + H(+) [RHEA:36783]
Member: diphthine methyl ester synthase (EC 2.1.1.314). Genes: LOC110771090 (A0A6P5TT96)
  2-[(3S)-amino-3-carboxypropyl]-L-histidyl-[translation elongation factor 2] + 4 S-adenosyl-L-methionine = diphthine methyl ester-[translation elongation factor 2] + 4 S-adenosyl-L-homocysteine + 3 H(+) [RHEA:42652]
Other members. Genes: LOC110758448 (A0A6P5SJ10)

Pathway: peptidyl-diphthamide biosynthesis (protein modification) in Prunus avium.
